Organism: Carpinus fangiana
Source: MapMan bin assignment (PLAZA 5.0)

Genes assigned to this bin (1):
- Cfa007463

MapMan bin: RNA biosynthesis > RNA polymerase II-dependent transcription > transcription termination > R-loop removal > ribonuclease (RNH1)
Identifier: 15.3.6.2.2
Parent bin: RNA biosynthesis > RNA polymerase II-dependent transcription > transcription termination > R-loop removal
